Organism: Streptomyces cadmiisoli. Proteins placed by automatic annotation (unreviewed entries).

Member: glutamate--cysteine ligase (EC 6.3.2.2). Genes: egtA (DN051_06560, A0A2Z4IUB8)
  L-cysteine + L-glutamate + ATP = gamma-L-glutamyl-L-cysteine + ADP + phosphate + H(+) [RHEA:13285]
Member: gamma-glutamyl hercynylcysteine S-oxide synthase (EC 1.14.99.50). Genes: egtB (DN051_06565, A0A2Z4IU10)
  gamma-L-glutamyl-L-cysteine + hercynine + O2 = gamma-L-glutamyl-hercynylcysteine S-oxide + H2O [RHEA:42672]
Member: gamma-glutamyl hercynylcysteine S-oxide hydrolase (EC 3.5.1.118). Genes: egtC (DN051_06570, A0A2Z4IUV7)
  gamma-L-glutamyl-hercynylcysteine S-oxide + H2O = S-(hercyn-2-yl)-L-cysteine S-oxide + L-glutamate [RHEA:42684]

Pathway: ergothioneine biosynthesis (amino-acid biosynthesis) in Streptomyces cadmiisoli.
